# ABC transporters - Tunturiibacter psychrotolerans
KEGG pathway tpsc02010
Organism: Tunturiibacter psychrotolerans (Prokaryotes > Bacteria > Acidobacteriota > Tunturiibacter)
The steps and any description are KEGG's general ones. This genome's genes are matched to them by orthology.
Only part of this genome's gene assignments is listed here.
Class: Environmental Information Processing > Membrane transport

The ATP-binding cassette (ABC) transporters form one of the largest known protein families, and are widespread in bacteria, archaea, and eukaryotes. They couple ATP hydrolysis to active transport of a wide variety of substrates such as ions, sugars, lipids, sterols, peptides, proteins, and drugs. The structure of a prokaryotic ABC transporter usually consists of three components; typically two integral membrane proteins each having six transmembrane segments, two peripheral proteins that bind and hydrolyze ATP, and a periplasmic (or lipoprotein) substrate-binding protein. Many of the genes for the three components form operons as in fact observed in many bacterial and archaeal genomes. On the other hand, in a typical eukaryotic ABC transporter, the membrane spanning protein and the ATP-binding protein are fused, forming a multi-domain protein with the membrane-spanning domain (MSD) and the nucleotide-binding domain (NBD).

## Interactions and regulation (reference wiring, genes placed by orthology)
Orthophosphate is linked to the complex of pstA + pstC + pstS (relation type not given).
Molybdate is linked to modA (relation type not given).
Lipopolysaccharide is linked to lptB (relation type not given).
Betaine/Choline/L-Proline is linked to the complex of RBB77_10715 [opuBD] + RBB77_10720 [opuC] (relation type not given).
Phospholipid is linked to RBB77_13870 [mlaE] (relation type not given).
AI-2/D-Ribose/D-Xylose is linked to RBB77_00545 [rbsB]/RBB77_06690 [rbsB] (relation type not given).

## Genes
modA (RBB77_10020): molybdate transport system substrate-binding protein [K02020]
pstC (RBB77_14765): phosphate transport system permease protein [K02037]
pstA (RBB77_14760): phosphate transport system permease protein [K02038]
pstS (RBB77_14770): phosphate transport system substrate-binding protein [K02040]
pstS (RBB77_19055): phosphate transport system substrate-binding protein [K02040]
RBB77_13870: ABC transporter permease [K02066]
RBB77_10720: glycine betaine ABC transporter substrate-binding protein [K05845]
RBB77_10715: ABC transporter permease [K05846]
rbsD (RBB77_14060): D-ribose pyranase [K06726; EC 5.4.99.62]
lptB (RBB77_19775): lipopolysaccharide export system ATP-binding protein [K06861; EC 7.5.2.5]
RBB77_00545: substrate-binding domain-containing protein [K10439]
RBB77_06690: substrate-binding domain-containing protein [K10439]
